Organism: Photobacterium proteolyticum. Proteins placed by automatic annotation (unreviewed entries).

Other members. Genes: BIT28_07025 (A0A1Q9GEU9)

Pathway: sucrose metabolism (glycan biosynthesis) in Photobacterium proteolyticum.
